MapMan bin: Protein homeostasis > ubiquitin-proteasome system > N-degron pathways > Arg/N-degron pathway > Arg/N-recognin activities > type-II-residues E3 ubiquitin ligase (PRT1)
Species: Sequoiadendron giganteum
Database: MapMan bin assignment (PLAZA 5.0)
Identifier: 19.2.1.2.2.2
Parent bin: Protein homeostasis > ubiquitin-proteasome system > N-degron pathways > Arg/N-degron pathway > Arg/N-recognin activities

Genes assigned to this bin (3):
- SEGI_02131
- SEGI_11490
- SEGI_15541
